One subsystem of EMBL GEMs Spirochaeta africana DSM 8902, a genome-scale metabolic model of Spirochaeta africana DSM 8902: 27 reactions and 11 genes.
The model file names no subsystems; reactions are grouped by the subsystem or pathway that their identifiers have in BiGG, VMH, KEGG or MetaCyc, so a group may be only a fragment of its pathway.

1. D alanine D alanine dipeptidase, EC 3.4.13.22
   D-Alanyl-D-alanine + H2O => 2 D-Alanine  (periplasm)

2. Murein D,D-endopeptidase (murein4px4px4p) (periplasm)
   H2O + Three disacharide linked murein units (tetrapeptide crosslinked tetrapeptide (A2pm->D-ala) & tetrapeptide corsslinked tetrapeptide (A2pm->D-ala)) (middle of chain) => Three disacharide linked murein units (tetrapeptide crosslinked tetrapeptide (A2pm->D-ala), one uncrosslinked tetrapaptide) (middle of chain)  (periplasm)

3. Murein lytic transglycosylase (murein4px4p4p) (periplasm)
   Three disacharide linked murein units (tetrapeptide crosslinked tetrapeptide (A2pm->D-ala), one uncrosslinked tetrapaptide) (middle of chain) => N-Acetyl-D-glucosamine(anhydrous)N-Acetylmuramyl-tetrapeptide + Two disacharide linked murein units, tetrapeptide corsslinked tetrapeptide (A2pm->D-ala) (middle of chain)  (periplasm)
   Genes: WP_014456740.1

4. N-Acetyl-D-glucosamine(anhydrous)N-Acetylmuramyl-tetrapeptide amidase (periplasm)
   N-Acetyl-D-glucosamine(anhydrous)N-Acetylmuramyl-tetrapeptide + H2O => L-alanine-D-glutamate-meso-2,6-diaminoheptanedioate-D-alanine + N-Acetyl-D-glucosamine(anhydrous)N-Acetylmuramic acid  (periplasm)
   Genes: WP_083849477.1

5. Tetrapeptide (LalaDgluMdapDala) transport via ABC system (periplasm)
   ATP [cytosol] + H2O [cytosol] + L-alanine-D-glutamate-meso-2,6-diaminoheptanedioate-D-alanine [periplasm] => L-alanine-D-glutamate-meso-2,6-diaminoheptanedioate-D-alanine [cytosol] + ADP [cytosol] + H+ [cytosol] + Phosphate [cytosol]

6. Tetrapeptide L,D-carboxypeptidase
   L-alanine-D-glutamate-meso-2,6-diaminoheptanedioate-D-alanine + H2O => L-alanine-D-glutamate-meso-2,6-diaminoheptanedioate + D-Alanine  (cytosol)

7. UDP-N-acetylmuramate:L-alanyl-gamma-D-glutamyl-meso-diaminopimelate ligase
   L-alanine-D-glutamate-meso-2,6-diaminoheptanedioate + ATP + UDP-N-acetylmuramate => ADP + H+ + Phosphate + UDP-N-acetylmuramoyl-L-alanyl-D-gamma-glutamyl-meso-2,6-diaminopimelate  (cytosol)

8. GlcNAc-anhMurNAc tetrapeptide transport in via proton symport (periplasm)
   N-Acetyl-D-glucosamine(anhydrous)N-Acetylmuramyl-tetrapeptide [periplasm] + H+ [periplasm] => N-Acetyl-D-glucosamine(anhydrous)N-Acetylmuramyl-tetrapeptide [cytosol] + H+ [cytosol]

9. N-Acetyl-D-glucosamine(anhydrous)N-Acetylmuramyl-tetrapeptide amidase
   N-Acetyl-D-glucosamine(anhydrous)N-Acetylmuramyl-tetrapeptide + H2O => L-alanine-D-glutamate-meso-2,6-diaminoheptanedioate-D-alanine + N-Acetyl-D-glucosamine(anhydrous)N-Acetylmuramic acid  (cytosol)
   Genes: WP_083849477.1

10. N-Acetyl-D-glucosamine(anhydrous)N-Acetylmuramyl beta -1,4-N-acetylglucosaminidase
   N-Acetyl-D-glucosamine(anhydrous)N-Acetylmuramic acid + H2O => N-Acetyl-D-glucosamine + 1,6-anhydrous-N-Acetylmuramate  (cytosol)
   Genes: WP_014454207.1 or WP_014454262.1 or WP_014454883.1 or WP_083849438.1

11. N-acetylglucosamine kinase, EC 2.7.1.59
   N-Acetyl-D-glucosamine + ATP => N-Acetyl-D-glucosamine 6-phosphate + ADP + H+  (cytosol)

12. 1,6-anhydrous-N-Acetylmuramate kinase
   1,6-anhydrous-N-Acetylmuramate + ATP + H2O => N-acetylmuramate 6-phosphate + ADP + H+  (cytosol)

13. N-Acetyl-D-glucosamine(anhydrous)N-Acetylmuramyl-tetrapeptide L,D-carboxypeptidase
   N-Acetyl-D-glucosamine(anhydrous)N-Acetylmuramyl-tetrapeptide + H2O => D-Alanine + N-Acetyl-D-glucosamine(anhydrous)N-Acetylmuramyl-tripeptide  (cytosol)

14. N-Acetyl-D-glucosamine(anhydrous)N-Acetylmuramyl-tripeptide amidase
   N-Acetyl-D-glucosamine(anhydrous)N-Acetylmuramyl-tripeptide + H2O => L-alanine-D-glutamate-meso-2,6-diaminoheptanedioate + N-Acetyl-D-glucosamine(anhydrous)N-Acetylmuramic acid  (cytosol)
   Genes: WP_083849477.1

15. N-Acetyl-D-glucosamine(anhydrous)N-Acetylmuramyl-tripeptide beta -1,4-N-acetylglucosaminidase
   N-Acetyl-D-glucosamine(anhydrous)N-Acetylmuramyl-tripeptide + H2O => N-Acetyl-D-glucosamine + 1,6-anhydrous-N-Acetylmuramyl-tripeptide  (cytosol)
   Genes: WP_014454207.1 or WP_014454262.1 or WP_014454883.1 or WP_083849438.1

16. Anhydrous-N-Acetylmuramyl-tripeptide amidase
   1,6-anhydrous-N-Acetylmuramyl-tripeptide + H2O => L-alanine-D-glutamate-meso-2,6-diaminoheptanedioate + 1,6-anhydrous-N-Acetylmuramate  (cytosol)
   Genes: WP_083849477.1

17. N-Acetyl-D-glucosamine(anhydrous)N-Acetylmuramyl-tetrapeptide beta -1,4-N-acetylglucosaminidase
   N-Acetyl-D-glucosamine(anhydrous)N-Acetylmuramyl-tetrapeptide + H2O => N-Acetyl-D-glucosamine + 1,6-anhydrous-N-Acetylmuramyl-tetrapeptide  (cytosol)
   Genes: WP_014454207.1 or WP_014454262.1 or WP_014454883.1 or WP_083849438.1

18. Anhydrous-N-Acetylmuramyl-tetrapeptide amidase
   1,6-anhydrous-N-Acetylmuramyl-tetrapeptide + H2O => L-alanine-D-glutamate-meso-2,6-diaminoheptanedioate-D-alanine + 1,6-anhydrous-N-Acetylmuramate  (cytosol)
   Genes: WP_083849477.1

19. Murein D,D-endopeptidase (murein4px4p) (periplasm)
   H2O + Two disacharide linked murein units, tetrapeptide corsslinked tetrapeptide (A2pm->D-ala) (middle of chain) => Two linked disacharide tetrapeptide murein units (uncrosslinked, middle of chain)  (periplasm)

20. Murein lytic transglycosylase (murein4p4p) (periplasm)
   Two linked disacharide tetrapeptide murein units (uncrosslinked, middle of chain) => 2 N-Acetyl-D-glucosamine(anhydrous)N-Acetylmuramyl-tetrapeptide  (periplasm)
   Genes: WP_014456740.1

21. Murein L,D-endopeptidase (murein3px3p) (periplasm)
   H2O + Two disacharide linked murein units, tripeptide crosslinked tripeptide (A2pm->A2pm) (middle of chain) => Two linked disacharide tripeptide murein units (uncrosslinked, middle of chain)  (periplasm)
   Genes: WP_014454870.1 or WP_041398233.1 or WP_052318082.1 or WP_083849450.1 or WP_083849538.1

22. Murein lytic transglycosylase (murein3p3p) (periplasm)
   Two linked disacharide tripeptide murein units (uncrosslinked, middle of chain) => 2 N-Acetyl-D-glucosamine(anhydrous)N-Acetylmuramyl-tripeptide  (periplasm)
   Genes: WP_014456740.1

23. N-Acetyl-D-glucosamine(anhydrous)N-Acetylmuramyl-tripeptide amidase (periplasm)
   N-Acetyl-D-glucosamine(anhydrous)N-Acetylmuramyl-tripeptide + H2O => L-alanine-D-glutamate-meso-2,6-diaminoheptanedioate + N-Acetyl-D-glucosamine(anhydrous)N-Acetylmuramic acid  (periplasm)
   Genes: WP_083849477.1

24. Tripeptide (LalaDgluMdap) transport via ABC system (periplasm)
   ATP [cytosol] + H2O [cytosol] + L-alanine-D-glutamate-meso-2,6-diaminoheptanedioate [periplasm] => L-alanine-D-glutamate-meso-2,6-diaminoheptanedioate [cytosol] + ADP [cytosol] + H+ [cytosol] + Phosphate [cytosol]

25. GlcNAc-anhMurNAc tripeptide transport in via proton symport (periplasm)
   N-Acetyl-D-glucosamine(anhydrous)N-Acetylmuramyl-tripeptide [periplasm] + H+ [periplasm] => N-Acetyl-D-glucosamine(anhydrous)N-Acetylmuramyl-tripeptide [cytosol] + H+ [cytosol]

26. Murein L,D-endopeptidase (murein5px3p) (periplasm)
   H2O + Two disacharide linked murein units, pentapeptide corsslinked tripeptide (A2pm->A2pm) (middle of chain) => Two linked disacharide pentapeptide and tripeptide murein units (uncrosslinked, middle of chain)  (periplasm)
   Genes: WP_014454870.1 or WP_041398233.1 or WP_052318082.1 or WP_083849450.1 or WP_083849538.1

27. Murein lytic transglycosylase (murein4p3p) (periplasm)
   Two linked disacharide tetrapeptide and tripeptide murein units (uncrosslinked, middle of chain) => N-Acetyl-D-glucosamine(anhydrous)N-Acetylmuramyl-tripeptide + N-Acetyl-D-glucosamine(anhydrous)N-Acetylmuramyl-tetrapeptide  (periplasm)
   Genes: WP_014456740.1

Subsystem: Murein Recycling